Organism: Saccharobesus litoralis CCB-QB4, genome GCF_003063625.1 (Gammaproteobacteria); 9 of 9 orthologous groups of one pathway present.

- FolE, GTP cyclohydrolase I (COG0302; EC 3.5.4.16): C2869_RS10590 (WP_108602908.1, 212 aa)
- FolE2, GTP cyclohydrolase II (COG1469; EC 3.5.4.16): C2869_RS19455 (WP_108604507.1, 309 aa)
- NIF3, GTP cyclohydrolase II (COG0327; EC 3.5.4.16): C2869_RS14475 (WP_108603617.1, 251 aa)
- PhoA, Alkaline phosphatase (COG1785; EC 3.1.3.1): C2869_RS17380 (WP_159084218.1, 434 aa)
- FolB, Dihydroneopterin aldolase (COG1539; EC 4.1.2.25): C2869_RS10735 (WP_108602936.1, 125 aa), C2869_RS17530 (WP_108605110.1, 120 aa)
- FolK, 7,8-dihydro-6-hydroxymethylpterin-pyrophosphokinase (COG0801; EC 2.7.6.3): C2869_RS10740 (WP_108602937.1, 161 aa), C2869_RS11615 (WP_108603090.1, 160 aa)
- FolP, Dihydropteroate synthase (COG0294; EC 2.5.1.15): C2869_RS11820 (WP_108603127.1, 275 aa)
- FolC, Folylpolyglutamate synthase/Dihydrofolate synthase (COG0285; EC 6.3.2.12;EC 6.3.2.17): C2869_RS13855 (WP_108603503.1, 422 aa)
- FolA, Dihydrofolate reductase (COG0262; EC 1.5.1.3): C2869_RS20885 (WP_108604752.1, 161 aa)

Pathway or system: Folate biosynthesis.
